Renin-angiotensin system - Apodemus sylvaticus (European woodmouse)
KEGG pathway asyl04614
Organism: Apodemus sylvaticus (European woodmouse) (Eukaryotes > Animals > Mammals > Rodents)
Derived from the reference map by orthology, which does not show that the pathway is active here.
Class: Organismal Systems > Endocrine system

## Interactions and regulation (reference wiring, genes placed by orthology)
  Angiotensin (1-7) activates Mas1.
  Alamandine activates Mrgprd.
  Ren activates Atp6ap2.
  Angiotensin II activates Agtr2 and Agtr1/127664779 [AGTR1].
  Angiotensin A activates Agtr2 and Agtr1/127664779 [AGTR1].
  Angiotensin IV activates Lnpep.
  Angiotensin III activates Agtr2 and Agtr1/127664779 [AGTR1].

## Genes
  Lnpep (127673652): cystinyl aminopeptidase [K01257; EC 3.4.11.3]
  127694105: angiotensin-converting enzyme [K01283; EC 3.4.15.1]
  127694108: angiotensin-converting enzyme-like protein Ace3 [K01283; EC 3.4.15.1]
  127665914: lysosomal Pro-X carboxypeptidase [K01285; EC 3.4.16.2]
  Prep (127669559): prolyl oligopeptidase [K01322; EC 3.4.21.26]
  127670164: kallikrein-1-like [K01325; EC 3.4.21.35]
  Ren (127697792): renin [K01380; EC 3.4.23.15]
  Mme (127683300): (RefSeq) neprilysin [K01389; EC 3.4.24.11]
  Thop1 (127670930): thimet oligopeptidase [K01392; EC 3.4.24.15]
  Nln (127666729): neurolysin [K01393; EC 3.4.24.16]
  127664779: type-1 angiotensin II receptor A [K04166]
  Agtr1 (127683474): (RefSeq) type-1 angiotensin II receptor [K04166]
  Agtr2 (127675808): (RefSeq) type-2 angiotensin II receptor [K04167]
  Mas1 (127673917): (RefSeq) proto-oncogene Mas [K04303]
  Mrgprd (127693474): (RefSeq) mas-related G-protein coupled receptor member D [K08392]
  Cpa3 (127683476): carboxypeptidase A3 [K08780; EC 3.4.17.1]
  Ace2 (127675638): (RefSeq) angiotensin-converting enzyme 2 [K09708; EC 3.4.17.23]
  Agt (127672083): angiotensinogen [K09821]
  Anpep (127667229): (RefSeq) aminopeptidase N [K11140; EC 3.4.11.2]
  Enpep (127682701): (RefSeq) glutamyl aminopeptidase [K11141; EC 3.4.11.7]
  Ctsa (127686242): (RefSeq) lysosomal protective protein isoform X1 [K13289; EC 3.4.16.5]
  Atp6ap2 (127674969): renin receptor [K19514]
